Organism: Wenxinia saemankumensis. Proteins placed by automatic annotation (unreviewed entries).

Sub-pathway: L-histidine from 5-phospho-alpha-D-ribose 1-diphosphate
Step 1 of 9: ATP phosphoribosyltransferase (EC 2.4.2.17). Genes: SAMN05444417_2317 (A0A1M6FHE0)
  1-(5-phospho-beta-D-ribosyl)-ATP + diphosphate = 5-phospho-alpha-D-ribose 1-diphosphate + ATP [RHEA:18473]
Step 2 of 9: phosphoribosyl-ATP diphosphatase (EC 3.6.1.31). Genes: hisE (SAMN05444417_2879, A0A1M6GRJ0)
  1-(5-phospho-beta-D-ribosyl)-ATP + H2O = 1-(5-phospho-beta-D-ribosyl)-5'-AMP + diphosphate + H(+) [RHEA:22828]
Step 3 of 9: phosphoribosyl-AMP cyclohydrolase (EC 3.5.4.19); phosphoribosyl-ATP diphosphatase (EC 3.6.1.31). Genes: hisI (SAMN05444417_0146, A0A1M6A149)
  1-(5-phospho-beta-D-ribosyl)-5'-AMP + H2O = 1-(5-phospho-beta-D-ribosyl)-5-[(5-phospho-beta-D-ribosylamino)methylideneamino]imidazole-4-carboxamide [RHEA:20049]
  1-(5-phospho-beta-D-ribosyl)-ATP + H2O = 1-(5-phospho-beta-D-ribosyl)-5'-AMP + diphosphate + H(+) [RHEA:22828]
Step 4 of 9: 1-(5-phosphoribosyl)-5-[(5-phosphoribosylamino)methylideneamino]imidazole-4-carboxamide isomerase (EC 5.3.1.16). Genes: hisA (SAMN05444417_2882, A0A1M6GRR5)
  1-(5-phospho-beta-D-ribosyl)-5-[(5-phospho-beta-D-ribosylamino)methylideneamino]imidazole-4-carboxamide = 5-[(5-phospho-1-deoxy-D-ribulos-1-ylimino)methylamino]-1-(5-phospho-beta-D-ribosyl)imidazole-4-carboxamide [RHEA:15469]
Step 5 of 9: imidazole glycerol-phosphate synthase (EC 4.3.2.10). Genes: hisF (SAMN05444417_2880, A0A1M6GRJ2)
  5-[(5-phospho-1-deoxy-D-ribulos-1-ylimino)methylamino]-1-(5-phospho-beta-D-ribosyl)imidazole-4-carboxamide + L-glutamine = D-erythro-1-(imidazol-4-yl)glycerol 3-phosphate + 5-amino-1-(5-phospho-beta-D-ribosyl)imidazole-4-carboxamide + L-glutamate + H(+) [RHEA:24793]
Step 5 of 9: imidazole glycerol-phosphate synthase (EC 4.3.2.10); glutaminase (EC 3.5.1.2). Genes: hisH (SAMN05444417_2885, A0A1M6GRY5)
  5-[(5-phospho-1-deoxy-D-ribulos-1-ylimino)methylamino]-1-(5-phospho-beta-D-ribosyl)imidazole-4-carboxamide + L-glutamine = D-erythro-1-(imidazol-4-yl)glycerol 3-phosphate + 5-amino-1-(5-phospho-beta-D-ribosyl)imidazole-4-carboxamide + L-glutamate + H(+) [RHEA:24793]
  L-glutamine + H2O = L-glutamate + NH4(+) [RHEA:15889]
Step 6 of 9: imidazoleglycerol-phosphate dehydratase (EC 4.2.1.19). Genes: hisB (SAMN05444417_2886, A0A1M6GRY4)
  D-erythro-1-(imidazol-4-yl)glycerol 3-phosphate = 3-(imidazol-4-yl)-2-oxopropyl phosphate + H2O [RHEA:11040]
Step 7 of 9: histidinol-phosphate transaminase (EC 2.6.1.9). Genes: hisC (SAMN05444417_0832, A0A1M6BST5)
  L-histidinol phosphate + 2-oxoglutarate = 3-(imidazol-4-yl)-2-oxopropyl phosphate + L-glutamate [RHEA:23744]
Step 8 of 9: histidinol-phosphatase (EC 3.1.3.15). Genes: SAMN05444417_0596 (A0A1M6ASH3)
  L-histidinol phosphate + H2O = L-histidinol + phosphate [RHEA:14465]
Step 9 of 9: histidinol dehydrogenase (EC 1.1.1.23). Genes: hisD (SAMN05444417_1259, A0A1M6CLS4)
  L-histidinol + 2 NAD(+) + H2O = L-histidine + 2 NADH + 3 H(+) [RHEA:20641]

Pathway: L-histidine biosynthesis (amino-acid biosynthesis) in Wenxinia saemankumensis.
